Pathway: Phenylalanine metabolism - Leisingera aquaemixtae
KEGG pathway laqu00360
Organism: Leisingera aquaemixtae (Prokaryotes > Bacteria > Alphaproteobacteria > Leisingera)
Genes are placed on KEGG's reference pathway by orthology. The organism may not use every step.
Class: Metabolism > Amino acid metabolism

Phenylacetate degradation, phenylaxetate => acetyl-CoA/succinyl-CoA (module M00878, partly present):
(1) Phenylacetic acid => Phenylacetyl-CoA. ATP + Phenylacetic acid + CoA <=> AMP + Diphosphate + Phenylacetyl-CoA (R02539, EC 6.2.1.30). Catalysed by phenylacetate-CoA ligase: paaF (R2C4_02515).
(2) Phenylacetyl-CoA => 2-(1,2-Epoxy-1,2-dihydrophenyl)acetyl-CoA. Phenylacetyl-CoA + Oxygen + NADPH + H+ <=> 2-(1,2-Epoxy-1,2-dihydrophenyl)acetyl-CoA + H2O + NADP+ (R09838, EC 1.14.13.149). Catalysed by ring-1,2-phenylacetyl-CoA epoxidase subunit PaaA: paaA (R2C4_13415), R2C4_13440; ring-1,2-phenylacetyl-CoA epoxidase subunit PaaB: R2C4_13420; ring-1,2-phenylacetyl-CoA epoxidase subunit PaaC: paaC (R2C4_13425); ring-1,2-phenylacetyl-CoA epoxidase subunit PaaD: paaJ (R2C4_13430); ring-1,2-phenylacetyl-CoA epoxidase subunit PaaE: paaK (R2C4_13435).
(3) 2-(1,2-Epoxy-1,2-dihydrophenyl)acetyl-CoA <=> 2-Oxepin-2(3H)-ylideneacetyl-CoA (R09837, EC 5.3.3.18). Catalysed by 2-(1,2-epoxy-1,2-dihydrophenyl)acetyl-CoA isomerase: R2C4_02505, R2C4_09055, R2C4_03430, R2C4_20255.
(4) 2-Oxepin-2(3H)-ylideneacetyl-CoA => 3-Oxo-5,6-dehydrosuberyl-CoA semialdehyde. 2-Oxepin-2(3H)-ylideneacetyl-CoA + H2O <=> 3-Oxo-5,6-dehydrosuberyl-CoA semialdehyde (R09836, EC 3.3.2.12). Catalysed by oxepin-CoA hydrolase / 3-oxo-5,6-dehydrosuberyl-CoA semialdehyde dehydrogenase: paaZ (R2C4_02500).
(5) 3-Oxo-5,6-dehydrosuberyl-CoA semialdehyde => 3-Oxo-5,6-dehydrosuberyl-CoA. 3-Oxo-5,6-dehydrosuberyl-CoA semialdehyde + NADP+ + H2O <=> 3-Oxo-5,6-dehydrosuberyl-CoA + NADPH + H+ (R09820, EC 1.2.1.91). Catalysed by oxepin-CoA hydrolase / 3-oxo-5,6-dehydrosuberyl-CoA semialdehyde dehydrogenase: paaZ.
(6) 3-Oxo-5,6-dehydrosuberyl-CoA => 5-Carboxy-2-pentenoyl-CoA. 3-Oxo-5,6-dehydrosuberyl-CoA + CoA <=> 5-Carboxy-2-pentenoyl-CoA + Acetyl-CoA (R09839, EC 2.3.1.223). Catalysed by 2-(1,2-epoxy-1,2-dihydrophenyl)acetyl-CoA isomerase: R2C4_02505, R2C4_09055, R2C4_03430, R2C4_20255.
(7) 5-Carboxy-2-pentenoyl-CoA => (3S)-3-Hydroxyadipyl-CoA. Reaction R06942. No gene is listed for this step.
(8) (3S)-3-Hydroxyadipyl-CoA => 3-Oxoadipyl-CoA. (3S)-3-Hydroxyadipyl-CoA + NAD+ <=> 3-Oxoadipyl-CoA + NADH + H+ (R06941, EC 1.1.1.157). Catalysed by 3-hydroxybutyryl-CoA dehydrogenase: R2C4_16215.
(9) 3-Oxoadipyl-CoA => Succinyl-CoA. Reaction R00829. No gene is listed for this step.

Further reactions:
trans-Cinnamate => cis-3-(3-Carboxyethenyl)-3,5-cyclohexadiene-1,2-diol. trans-Cinnamate + Oxygen + NADH + H+ <=> cis-3-(3-Carboxyethenyl)-3,5-cyclohexadiene-1,2-diol + NAD+ (R06783, EC 1.14.12.19). Catalysed by 3-phenylpropionate/trans-cinnamate dioxygenase ferredoxin reductase component: R2C4_15210.
trans-3-Hydroxycinnamate => trans-2,3-Dihydroxycinnamate. trans-3-Hydroxycinnamate + Oxygen + NADH + H+ <=> trans-2,3-Dihydroxycinnamate + H2O + NAD+ (R06787, EC 1.14.13.127). Catalysed by 3-(3-hydroxy-phenyl)propionate hydroxylase: R2C4_16655.
2-Hydroxy-2,4-pentadienoate => 4-Hydroxy-2-oxopentanoate. 2-Hydroxy-2,4-pentadienoate + H2O <=> 4-Hydroxy-2-oxopentanoate (R02601, EC 4.2.1.80). Catalysed by 2-keto-4-pentenoate hydratase: R2C4_19315.
3-(3-Hydroxyphenyl)propanoic acid => 3-(2,3-Dihydroxyphenyl)propanoate. 3-(3-Hydroxyphenyl)propanoic acid + Oxygen + NADH + H+ <=> 3-(2,3-Dihydroxyphenyl)propanoate + H2O + NAD+ (R06786, EC 1.14.13.127). Catalysed by 3-(3-hydroxy-phenyl)propionate hydroxylase: R2C4_16655.
Phenylpropanoate => cis-3-(Carboxy-ethyl)-3,5-cyclo-hexadiene-1,2-diol. Phenylpropanoate + Oxygen + NADH + H+ <=> cis-3-(Carboxy-ethyl)-3,5-cyclo-hexadiene-1,2-diol + NAD+ (R06782, EC 1.14.12.19). Catalysed by 3-phenylpropionate/trans-cinnamate dioxygenase ferredoxin reductase component: R2C4_15210.
Phenylacetyl-CoA => Phenylacetic acid. Phenylacetyl-CoA + H2O <=> Phenylacetic acid + CoA (R09840, EC 3.1.2.-). Catalysed by acyl-CoA thioesterase: paaI (R2C4_02510).
Phenylpyruvate <=> L-Phenylalanine. L-Phenylalanine + 2-Oxoglutarate <=> Phenylpyruvate + L-Glutamate (R00694, EC 2.6.1.1, 2.6.1.9). Catalysed by aspartate aminotransferase: R2C4_11025, R2C4_20810; aspartate aminotransferase: R2C4_15280; histidinol-phosphate aminotransferase: R2C4_12760, R2C4_11985.
D-Phenylalanine => Phenylpyruvate. D-Phenylalanine + H2O + Quinone <=> Phenylpyruvate + Ammonia + Hydroquinone (R01374, EC 1.4.5.1). Catalysed by D-amino-acid dehydrogenase: R2C4_00850.
Phenylpyruvate => 2-Hydroxyphenylacetate. Phenylpyruvate + Oxygen <=> 2-Hydroxyphenylacetate + CO2 (R01372, EC 1.13.11.27). Catalysed by 4-hydroxyphenylpyruvate dioxygenase: hppD (R2C4_05420).
D-Phenylalanine <=> Phenylpyruvate. D-Phenylalanine + 2-Oxoglutarate <=> Phenylpyruvate + D-Glutamate (R01582, EC 2.6.1.21). Catalysed by D-alanine transaminase: R2C4_14550.
2-Phenylacetamide => Phenylacetic acid. 2-Phenylacetamide + H2O <=> Phenylacetic acid + Ammonia (R02540, EC 3.5.1.4). Catalysed by amidase: R2C4_10620.
L-Phenylalanine => 2-Phenylacetamide. L-Phenylalanine + Oxygen <=> 2-Phenylacetamide + CO2 (R00698, EC 1.11.1.21). Catalysed by catalase-peroxidase: katG (R2C4_12800).
L-Phenylalanine => Phenethylamine. L-Phenylalanine <=> Phenethylamine + CO2 (R00699, EC 4.1.1.28). Catalysed by aromatic-L-amino-acid/L-tryptophan decarboxylase: R2C4_19610, R2C4_11090.
